# Two-component system - Meiothermus ruber DSM 1279
KEGG pathway mrb02020
Organism: Meiothermus ruber DSM 1279 (Prokaryotes > Bacteria > Deinococcota > Meiothermus)
Derived from the reference map by orthology, which does not show that the pathway is active here.
Class: Environmental Information Processing > Signal transduction

[Interactions and regulation (reference wiring, genes placed by orthology)]
Key: -> activation, -| inhibition, => induced expression, =| repressed expression, --- binding, -+- dissociation, ..> indirect effect, -/- lost interaction, ... state change.
Mrub_1265 [desK] -> Mrub_1264 [desR] (phosphorylation)
Mrub_0806 [liaR] => Mrub_0806 [liaR]
the complex of Mrub_0909 [pilJ]/Mrub_0908 [pilJ] + Mrub_0907 [chpA] -> Mrub_0912 [pilH] (phosphorylation)

[Genes]
Mrub_2068: Alkaline phosphatase [K01077; EC 3.1.3.1]
Mrub_2518: phosphate ABC transporter, periplasmic phosphate-binding protein [K02040]
Mrub_1119: peptidase S1 and S6 chymotrypsin/Hap [K04771; EC 3.4.21.107]
Mrub_2582: PDZ/DHR/GLGF domain protein [K04771; EC 3.4.21.107]
Mrub_0314: histidine kinase [K07649; EC 2.7.13.3]
Mrub_2822: protein of unknown function DUF112 transmembrane [K07793]
Mrub_0608: protein of unknown function DUF112 transmembrane [K07793]
Mrub_2823: putative tricarboxylic transport membrane protein [K07794]
Mrub_0609: conserved hypothetical protein [K07794]
Mrub_2824: conserved hypothetical protein [K07795]
Mrub_0610: conserved hypothetical protein [K07795]
Mrub_0707: cytochrome oxidase assembly [K02259; EC 1.17.99.9]
Mrub_0001: chromosomal replication initiator protein DnaA [K02313]
Mrub_0979: Malate dehydrogenase (oxaloacetate-decarboxylating) (NADP(+)) [K00027; EC 1.1.1.38]
Mrub_1791: ABC transporter related protein [K09697; EC 7.2.2.4]
Mrub_1790: putative sodium ABC transporter, permease protein [K09696]
Mrub_1265: histidine kinase [K07778; EC 2.7.13.3]
Mrub_1264: two component transcriptional regulator, LuxR family [K07693]
Mrub_0806: two component transcriptional regulator, LuxR family [K11618]
Mrub_0773: Glutamate--ammonia ligase [K01915; EC 6.3.1.2]
Mrub_2648: glutamine synthetase, type I [K01915; EC 6.3.1.2]
Mrub_2842: glutamine synthetase catalytic region [K01915; EC 6.3.1.2]
Mrub_1917: acetyl-CoA acetyltransferase [K00626; EC 2.3.1.9]
Mrub_0898: hypothetical protein [K02650]
Mrub_0897: tfp pilus assembly protein, major pilin [K02650]
Mrub_1036: hypothetical protein [K02650]
Mrub_0911: CheW protein [K03408]
Mrub_0909: methyl-accepting chemotaxis sensory transducer [K02660]
Mrub_0908: methyl-accepting chemotaxis sensory transducer [K02660]
Mrub_0907: CheA signal transduction histidine kinase [K06596]
Mrub_0912: response regulator receiver protein [K02658]
Mrub_2075: TRAP dicarboxylate transporter, DctM subunit [K11690]
Mrub_2129: transcriptional regulator, Crp/Fnr family [K10914]
Mrub_0884: transcriptional regulator, Crp/Fnr family [K10914]
Mrub_2976: outer membrane efflux protein [K12340]
Mrub_2977: outer membrane efflux protein [K12340]
Mrub_1495: outer membrane efflux protein [K12340]
Mrub_0306: protein tyrosine phosphatase [K25307; EC 3.1.3.48]
Mrub_2788: UDP-N-acetylglucosamine 2-epimerase [K01791; EC 5.1.3.14]
